Terpenoid backbone biosynthesis - Iodobacter fluviatilis
KEGG pathway ifl00900
Organism: Iodobacter fluviatilis (Prokaryotes > Bacteria > Betaproteobacteria > Iodobacter)
The steps and any description are KEGG's general ones. This genome's genes are matched to them by orthology.
Only part of this genome's gene assignments is listed here.
Class: Metabolism > Metabolism of terpenoids and polyketides

## C10-C20 isoprenoid biosynthesis, bacteria (module M00364, partly present)
Step 1: Dimethylallyl diphosphate + Isopentenyl diphosphate => Geranyl diphosphate. Dimethylallyl diphosphate + Isopentenyl diphosphate <=> Diphosphate + Geranyl diphosphate (R01658, EC 2.5.1.1). Catalysed by farnesyl diphosphate synthase: C1H71_12360.
Step 2: Geranyl diphosphate + Isopentenyl diphosphate => trans,trans-Farnesyl diphosphate. Geranyl diphosphate + Isopentenyl diphosphate <=> Diphosphate + trans,trans-Farnesyl diphosphate (R02003, EC 2.5.1.10). Catalysed by farnesyl diphosphate synthase: C1H71_12360.
Step 3: trans,trans-Farnesyl diphosphate + Isopentenyl diphosphate => Geranylgeranyl diphosphate. Reaction R02061.

## Further reactions
* Acetyl-CoA <=> Acetoacetyl-CoA. 2 Acetyl-CoA <=> CoA + Acetoacetyl-CoA (R00238, EC 2.3.1.9). Catalysed by acetyl-CoA C-acetyltransferase: C1H71_12495.
* 2-C-Methyl-D-erythritol 4-phosphate => 4-(Cytidine 5'-diphospho)-2-C-methyl-D-erythritol. 2-C-Methyl-D-erythritol 4-phosphate + CTP <=> 4-(Cytidine 5'-diphospho)-2-C-methyl-D-erythritol + Diphosphate (R05633, EC 2.7.7.60). Catalysed by 2-C-methyl-D-erythritol 4-phosphate cytidylyltransferase: C1H71_11940.
* 2-C-Methyl-D-erythritol 2,4-cyclodiphosphate => 1-Hydroxy-2-methyl-2-butenyl 4-diphosphate. 2-C-Methyl-D-erythritol 2,4-cyclodiphosphate + 2 Reduced ferredoxin <=> 1-Hydroxy-2-methyl-2-butenyl 4-diphosphate + H2O + 2 Oxidized ferredoxin (R08689, EC 1.17.7.1). Catalysed by (E)-4-hydroxy-3-methylbut-2-enyl-diphosphate synthase: ispG (C1H71_00515).
* 2-C-Methyl-D-erythritol 2,4-cyclodiphosphate => 1-Hydroxy-2-methyl-2-butenyl 4-diphosphate. 1-Hydroxy-2-methyl-2-butenyl 4-diphosphate + H2O + Oxidized flavodoxin <=> 2-C-Methyl-D-erythritol 2,4-cyclodiphosphate + Reduced flavodoxin (R10859, EC 1.17.7.3). Catalysed by (E)-4-hydroxy-3-methylbut-2-enyl-diphosphate synthase: ispG.
* trans,trans-Farnesyl diphosphate => di-trans,poly-cis-Undecaprenyl diphosphate. trans,trans-Farnesyl diphosphate + 8 Isopentenyl diphosphate <=> di-trans,poly-cis-Undecaprenyl diphosphate + 8 Diphosphate (R06447, EC 2.5.1.31). Catalysed by undecaprenyl diphosphate synthase: uppS (C1H71_18835).
* S-Farnesyl protein => Protein C-terminal S-farnesyl-L-cysteine. S-Farnesyl protein + H2O <=> Protein C-terminal S-farnesyl-L-cysteine + Peptide (R09845, EC 3.4.24.84). Catalysed by STE24 endopeptidase: C1H71_04885.
